A pathway in Equus caballus.

Steps of the pathway:
- [Embryonic development] leads to [Puberty]
- [Puberty] leads to [Pregnancy and lactation]
- [Pregnancy and lactation] leads to [Involution]
- AP1 leads to FOSL1 (dashed line; PMID 16678816)
- AP1 leads to MYC (dashed line; PMID 16678816)
- AP1 leads to CCND1 (dashed line; PMID 16678816)
- AP1 leads to VIM (dashed line; PMID 16678816)
- AP1 leads to FN1 (dashed line; PMID 16678816)
- AP1 leads to TIMP1 (dashed line; PMID 16678816)
- EGF leads to ERBB2 (PMID 11146549)
- ERBB2 leads to [Estrogen signaling pathway] (PMID 11146549)
- ESR1 leads to PGR (PMID 23404106)
- ESR1 leads to STAT5A (PMID 23404106)
- ESR1 leads to AREG (PMID 23404106)
- NRIP1 leads to PGR (PMID 23404106)
- NRIP1 leads to STAT5A (PMID 23404106)
- NRIP1 leads to AREG (PMID 23404106)

Gene products (13): PGR, EGF, ESR1, STAT5A, ERBB2, FOSL1, AREG, FN1, VIM, NRIP1, MYC, TIMP1, CCND1

Pathway name: Mammary gland development: puberty - stage 2 of 4
Equus caballus pathway, WikiPathways WP2814
This pathway was inferred from Homo sapiens pathway WP2814.gpml (WP2814_r137065) with a 92.0% conversion rate.
Classified as: regulatory pathway; milk secreting cell

The primary mammary gland persists until puberty, when it grows and becomes branched. This results in the formation of secondary mammary gland. 
ESR1 and NRIP1 co-regulate PGR, STAT5A and AREG, which control proliferation and differentiation during mammary gland development. NRIP1 is also required for ductal elongation, in both epithelial and in stromal compartments 1. Estrogen may also execute its growth effect through EGF. Especially, ERBB2, an EGF receptor, may activate or inhibit the growth according to the stage of development. In puberty, ERBB2 impairs mammary epithelial cell proliferation 2.
AP1 regulates postnatal mammary gland development, mainly in puberty. Some AP1-dependent genes are shown in the figure 3. FOSL1 is a FOS family member. FOS family members dimerize with JUN family members to form AP1 complex. MYC and CCND1 are associated with cell proliferation. VIM is a component of intermediate filaments and FN1 is related to cell adhesion and migration. TIMP1 is a protease inhibitor.

Linked pathways: Estrogen signaling pathway; Puberty; Involution; Pregnancy and lactation; Embryonic development
Diagram labels: Mammary gland development pathway
References:
- Mukherjee S et al. (2000) Ductal growth is impeded in mammary glands of C-neu transgenic mice. Oncogene. PMID 11146549
- Shen Q et al. (2006) The AP-1 transcription factor regulates postnatal mammary gland development. Dev Biol. PMID 16678816
- Nautiyal J et al. (2013) The transcriptional co-factor RIP140 regulates mammary gland development by promoting the generation of key mitogenic signals. Development. PMID 23404106